Path2Models BMID000000142794: Phenylalanine metabolism
Organism: butyrate-producing bacterium SS3/4
6 reactions and 5 genes.
The model assigns no subsystems; reactions are grouped by the KEGG pathway of their KEGG reaction, so a group may be only a fragment of its pathway. Arrows are two-way because the pipeline did not curate directions.

reaction | equation | compartment | EC | gene rule | PMID
MNXR2997_i: 4-hydroxy-2-oxopentanoate pyruvate-lyase (acetaldehyde-forming) | pyruvate + acetaldehyde <-> 4-hydroxy-2-oxopentanoate | intracellular | 4.1.3.39 | CK3_33700 | -
MNXR32168_i: L-Phenylalanine:2-oxoglutarate aminotransferase | 2-oxoglutarate + L-phenylalanine <-> keto-phenylpyruvate + L-glutamate | intracellular | 2.6.1.1, 2.6.1.24, 2.6.1.42, 2.6.1.5, 2.6.1.57, 2.6.1.58, 2.6.1.60, 2.6.1.7, 2.6.1.9 | CK3_11460 or CK3_23090 | -
MNXR7121_i: L-phenylalanine:NAD+ oxidoreductase (deaminating) | H2O + NAD(+) + L-phenylalanine <-> H(+) + NADH(2-) + NH4(+) + keto-phenylpyruvate | intracellular | 1.4.1.20, 1.4.1.9 | CK3_11460 or CK3_23090 | -
MNXR60328_i: (S)-3-hydroxyacyl-CoA:NAD+ oxidoreductase | H(+) + NADH(2-) + 3-oxoadipyl-CoA(5-) <-> 3-hydroxyadipyl-CoA + NAD(+) | intracellular | 1.1.1.157, 1.1.1.35 | CK3_17850 or CK3_18890 | -
MNXR10200_i: L-Phenylalanine:oxygen oxidoreductase (deaminating) | H2O + dioxygen + L-phenylalanine <-> NH4(+) + keto-phenylpyruvate + hydrogen peroxide | intracellular | 1.4.3.2 | CK3_11460 or CK3_23090 | -
MNXR8072_i: L-phenylalanine:pyruvate aminotransferase | pyruvate + L-phenylalanine <-> keto-phenylpyruvate + L-alanine zwitterion | intracellular | 2.6.1.58 | CK3_11460 or CK3_23090 | -

Genes: CK3_33700, CK3_11460, CK3_23090, CK3_17850, CK3_18890